Starch and sucrose metabolism - Sphingomonas radiodurans
KEGG pathway srad00500
Organism: Sphingomonas radiodurans (Prokaryotes > Bacteria > Alphaproteobacteria > Sphingomonas)
Genes are placed on KEGG's reference pathway by orthology. The organism may not use every step.
Class: Metabolism > Carbohydrate metabolism

Trehalose biosynthesis, D-glucose-1P => trehalose (module M00565, complete in this genome)
(1) D-Glucose 1-phosphate => ADP-glucose. ATP + D-Glucose 1-phosphate <=> Diphosphate + ADP-glucose (R00948, EC 2.7.7.27). Catalysed by glucose-1-phosphate adenylyltransferase: glgC (LLW23_02045).
(2) ADP-glucose => Amylose. ADP-glucose + Amylose <=> ADP + Amylose (R02421, EC 2.4.1.21). Catalysed by starch synthase: glgA (LLW23_02040).
(3) Amylose <=> Starch (R02110, EC 2.4.1.18). Catalysed by 1,4-alpha-glucan branching enzyme: glgB (LLW23_02050).
(4) Starch => Maltodextrin. Starch + n H2O <=> (n+1) Maltodextrin (R11261, EC 3.2.1.68). Catalysed by isoamylase: glgX (LLW23_02925).
(5) Maltodextrin <=> 1-alpha-D-[(1->4)-alpha-D-Glucosyl](n-1)-alpha-D-glucopyranoside (R01824, EC 5.4.99.15). Catalysed by (1->4)-alpha-D-glucan 1-alpha-D-glucosylmutase: treY (LLW23_02910).
(6) 1-alpha-D-[(1->4)-alpha-D-Glucosyl](n-1)-alpha-D-glucopyranoside => alpha,alpha-Trehalose. 1-alpha-D-[(1->4)-alpha-D-Glucosyl](n-1)-alpha-D-glucopyranoside + H2O <=> alpha,alpha-Trehalose + Maltodextrin (R11256, EC 3.2.1.141). Catalysed by maltooligosyltrehalose trehalohydrolase: treZ (LLW23_02920).

Glycogen degradation, glycogen => glucose-6P (module M00855, complete in this genome)
(1) Starch => D-Glucose 1-phosphate. Starch + Orthophosphate <=> Amylose + D-Glucose 1-phosphate (R02111, EC 2.4.1.1). Catalysed by glycogen phosphorylase: LLW23_02055; 4-alpha-glucanotransferase: malQ (LLW23_02915); glycogen debranching enzyme: LLW23_02030.
(2) D-Glucose 1-phosphate <=> D-Glucose 6-phosphate (R08639, EC 5.4.2.2). Catalysed by phosphoglucomutase: LLW23_02035.

Further reactions
D-Glucose 1-phosphate => UDP-glucose. UTP + D-Glucose 1-phosphate <=> Diphosphate + UDP-glucose (R00289, EC 2.7.7.9). Catalysed by UTP--glucose-1-phosphate uridylyltransferase: galU (LLW23_02545).
D-Glucose => D-Glucose 6-phosphate. ATP + D-Glucose <=> ADP + D-Glucose 6-phosphate (R00299, EC 2.7.1.2). Catalysed by glucokinase: glk (LLW23_16710).
D-Glucose 6-phosphate <=> D-Fructose 6-phosphate (R00771, EC 5.3.1.9). Catalysed by glucose-6-phosphate isomerase: pgi (LLW23_15555).
UDP-glucose + D-Glucose 6-phosphate => alpha,alpha'-Trehalose 6-phosphate. UDP-glucose + alpha-D-Glucose 6-phosphate <=> UDP + alpha,alpha'-Trehalose 6-phosphate (R02737, EC 2.4.1.15). Catalysed by trehalose 6-phosphate synthase: LLW23_02390.
alpha,alpha'-Trehalose 6-phosphate => alpha,alpha-Trehalose. alpha,alpha'-Trehalose 6-phosphate + H2O <=> alpha,alpha-Trehalose + Orthophosphate (R02778, EC 3.1.3.12). Catalysed by trehalose 6-phosphate phosphatase: otsB (LLW23_02400).
Cellobiose => D-Glucose. Cellobiose + H2O <=> 2 D-Glucose (R00306, EC 3.2.1.21). Catalysed by beta-glucosidase: LLW23_11945, LLW23_11970.
Cellodextrin => Cellobiose + D-Glucose. Cellodextrin + (n-2) H2O <=> (n-2) D-Glucose + Cellobiose (R02887, EC 3.2.1.21). Catalysed by beta-glucosidase: LLW23_11945, LLW23_11970.
Maltose => D-Glucose. Maltose + H2O <=> 2 D-Glucose (R00028, EC 3.2.1.20). Catalysed by alpha-glucosidase: LLW23_04990.
Maltose => D-Glucose + Amylose. Amylose + n D-Glucose <=> n Maltose (R05196, EC 2.4.1.25). Catalysed by 4-alpha-glucanotransferase: malQ.
Sucrose => D-Glucose + D-Fructose. Sucrose + H2O <=> D-Fructose + D-Glucose (R00801, EC 3.2.1.20). Catalysed by alpha-glucosidase: LLW23_04990.
D-Fructose => D-Fructose 6-phosphate. ATP + D-Fructose <=> ADP + D-Fructose 6-phosphate (R00760, EC 2.7.1.4). Catalysed by fructokinase: LLW23_14810.
beta-D-Glucoside => D-Glucose. beta-D-Glucoside + H2O <=> D-Glucose + ROH (R03527, EC 3.2.1.21). Catalysed by beta-glucosidase: LLW23_11945, LLW23_11970.

Modules complete in this genome
Trehalose biosynthesis, D-glucose-1P => trehalose (M00565)
Glycogen degradation, glycogen => glucose-6P (M00855)
Glycogen biosynthesis, glucose-1P => glycogen/starch (M00854)
